Nucleotide Salvage Pathway in Desulfitobacterium dichloroeliminans LMG P 21439
Subsystem of EMBL GEMs Desulfitobacterium dichloroeliminans LMG P 21439, a genome-scale metabolic model of Desulfitobacterium dichloroeliminans LMG P 21439. It holds 85 reactions and 45 genes.
The model file names no subsystems; reactions are grouped by the subsystem or pathway that their identifiers have in BiGG, VMH, KEGG or MetaCyc, so a group may be only a fragment of its pathway.

1. Adenylate kinase (ADK1), EC 2.7.4.3
   AMP + ATP <=> 2 ADP  (cytosol)
   Genes: WP_015261006.1

2. Adentylate kinase (GTP) (ADK3), EC 2.7.4.4
   AMP + GTP <=> ADP + GDP  (cytosol)
   Genes: WP_015261006.1

3. ATP amine hydrolysis (spontaneous) (ATPHs), EC 3.5.4.18
   ATP + H+ + H2O => ITP + Ammonium  (cytosol)
   Genes: none (spontaneous)

4. Adentylate kinase (ITP) (ADK4)
   AMP + ITP <=> ADP + IDP  (cytosol)
   Genes: WP_015261006.1

5. Nucleoside-triphosphatase (ITP) (NTP10), EC 3.6.1.5
   H2O + ITP => H+ + IDP + Phosphate  (cytosol)
   Genes: WP_015263110.1

6. Nucleoside triphosphate pyrophosphorylase (itp) (NTPP9), EC 3.6.1.8
   H2O + ITP => H+ + IMP + Diphosphate  (cytosol)
   Genes: WP_015260647.1 or WP_015263459.1

7. 5'-nucleotidase (IMP) (NTD11), EC 3.1.3.5
   H2O + IMP => Inosine + Phosphate  (cytosol)
   Genes: WP_015262478.1

8. Purine-nucleoside phosphorylase (Inosine) (PUNP5), EC 2.4.2.15
   Inosine + Phosphate <=> Hypoxanthine + Alpha-D-Ribose 1-phosphate  (cytosol)
   Genes: WP_015262789.1

9. Hypoxanthine dehydrogenase (HXAND), EC 1.17.1.4
   H2O + Hypoxanthine + NAD+ => H+ + NADH + Xanthine  (cytosol)
   Genes: WP_015263625.1 or WP_015263629.1 or WP_015263630.1

10. Purine-nucleoside phosphorylase (Xanthosine) (PUNP7), EC 2.4.2.1
   Phosphate + Xanthosine <=> Alpha-D-Ribose 1-phosphate + Xanthine  (cytosol)
   Genes: WP_015262789.1

11. Purine-nucleoside phosphorylase (Adenosine) (PUNP1), EC 2.4.2.1
   Adenosine + Phosphate <=> Adenine + Alpha-D-Ribose 1-phosphate  (cytosol)
   Genes: WP_015262789.1

12. Adenine deaminase (ADD), EC 3.5.4.2
   Adenine + H+ + H2O => Hypoxanthine + Ammonium  (cytosol)
   Genes: WP_015261920.1

13. Hypoxanthine phosphoribosyltransferase (Hypoxanthine) (HXPRT), EC 2.4.2.8
   Hypoxanthine + 5-Phospho-alpha-D-ribose 1-diphosphate => IMP + Diphosphate  (cytosol)
   Genes: WP_015261704.1

14. Purine-nucleoside phosphorylase (Deoxyinosine) (PUNP6), EC 2.4.2.4
   Deoxyinosine + Phosphate <=> 2-Deoxy-D-ribose 1-phosphate + Hypoxanthine  (cytosol)
   Genes: WP_015262789.1

15. Deoxyuridine phosphorylase (DURIPP), EC 2.4.2.4
   Deoxyuridine + Phosphate <=> 2-Deoxy-D-ribose 1-phosphate + Uracil  (cytosol)
   Genes: WP_015262788.1 or WP_015262789.1

16. Purine-nucleoside phosphorylase (Deoxyadenosine) (PUNP2), EC 2.4.2.1
   Deoxyadenosine + Phosphate <=> 2-Deoxy-D-ribose 1-phosphate + Adenine  (cytosol)
   Genes: WP_015262789.1

17. Purine-nucleoside phosphorylase (Deoxyguanosine) (PUNP4), EC 2.4.2.4
   Deoxyguanosine + Phosphate <=> 2-Deoxy-D-ribose 1-phosphate + Guanine  (cytosol)
   Genes: WP_015262789.1

18. Thymidine phosphorylase (TMDPP), EC 2.4.2.4
   Phosphate + Thymidine <=> 2-Deoxy-D-ribose 1-phosphate + Thymine  (cytosol)
   Genes: WP_015262788.1

19. Guanine phosphoribosyltransferase (GUAPRT), EC 2.4.2.8
   Guanine + 5-Phospho-alpha-D-ribose 1-diphosphate => GMP + Diphosphate  (cytosol)
   Genes: WP_015261704.1 or WP_041219944.1

20. Guanylate kinase (GMP:ATP) (GK1), EC 2.7.4.8
   ATP + GMP <=> ADP + GDP  (cytosol)
   Genes: WP_041219491.1

21. 5'-nucleotidase (GMP) (NTD9), EC 3.1.3.5
   GMP + H2O => Guanosine + Phosphate  (cytosol)
   Genes: WP_015262478.1

22. Purine-nucleoside phosphorylase (Guanosine) (PUNP3), EC 2.4.2.15
   Guanosine + Phosphate <=> Guanine + Alpha-D-Ribose 1-phosphate  (cytosol)
   Genes: WP_015262789.1

23. Pyrimidine-nucleoside phosphorylase (uracil) (PYNP2r), EC 2.4.2.3
   Phosphate + Uridine <=> Alpha-D-Ribose 1-phosphate + Uracil  (cytosol)
   Genes: WP_015262788.1

24. Uracil phosphoribosyltransferase (UPPRT), EC 2.4.2.9
   5-Phospho-alpha-D-ribose 1-diphosphate + Uracil => Diphosphate + UMP  (cytosol)
   Genes: WP_015263149.1 or WP_015263791.1

25. 5'-nucleotidase (UMP) (NTD2), EC 3.1.3.5
   H2O + UMP => Phosphate + Uridine  (cytosol)
   Genes: WP_015262478.1

26. Uridine kinase  ATPUridine (URIK1), EC 2.7.1.48
   ATP + Uridine => ADP + H+ + UMP  (cytosol)
   Genes: WP_041219409.1

27. UMP kinase (UMPK), EC 2.7.4.4
   ATP + UMP <=> ADP + UDP  (cytosol)
   Genes: WP_015262740.1 or WP_015262982.1

28. Uridine kinase (GTP:Uridine) (URIK2), EC 2.7.1.48
   GTP + Uridine => GDP + H+ + UMP  (cytosol)
   Genes: WP_041219409.1

29. Adenine phosphoribosyltransferase (ADPT), EC 2.4.2.8
   Adenine + 5-Phospho-alpha-D-ribose 1-diphosphate => AMP + Diphosphate  (cytosol)
   Genes: WP_041219944.1

30. Xanthine dehydrogenase (XAND), EC 1.17.1.4
   H2O + NAD+ + Xanthine => H+ + NADH + Urate  (cytosol)
   Genes: WP_015263625.1 or WP_015263629.1 or WP_015263630.1

31. Xanthine phosphoribosyltransferase (XPPT), EC 2.4.2.8
   5-Phospho-alpha-D-ribose 1-diphosphate + Xanthine => Diphosphate + Xanthosine 5'-phosphate  (cytosol)
   Genes: WP_015260633.1 or WP_015262267.1

32. 5'-nucleotidase (XMP) (NTD10), EC 3.1.3.5
   H2O + Xanthosine 5'-phosphate => Phosphate + Xanthosine  (cytosol)
   Genes: WP_015262478.1

33. Cytosine deaminase (CSND), EC 3.5.4.1
   Cytosine + H+ + H2O => Ammonium + Uracil  (cytosol)
   Genes: WP_015260595.1

34. Cytidylate kinase (CMP) (CYTK1), EC 2.7.4.25
   ATP + CMP <=> ADP + CDP  (cytosol)
   Genes: WP_015262740.1

35. Nucleoside-diphosphate kinase (ATP:CDP) (NDPK3), EC 2.7.4.6
   ATP + CDP <=> ADP + CTP  (cytosol)
   Genes: WP_015260658.1

36. Nucleoside-triphosphatase (CTP) (NTP5), EC 3.6.1.5
   CTP + H2O => CDP + H+ + Phosphate  (cytosol)
   Genes: WP_015263110.1

37. Ribonucleoside-diphosphate reductase (CDP) (RNDR3), EC 1.17.4.1
   CDP + Reduced thioredoxin => DCDP + H2O + Oxidized thioredoxin  (cytosol)
   Genes: WP_015262890.1 or WP_083879885.1

38. Cytidylate kinase (dCMP) (CYTK2), EC 2.7.4.25
   ATP + DCMP <=> ADP + DCDP  (cytosol)
   Genes: WP_015262740.1

39. Nucleoside-diphosphate kinase (ATP:dCDP) (NDPK7), EC 2.7.4.6
   ATP + DCDP <=> ADP + DCTP  (cytosol)
   Genes: WP_015260658.1

40. Nucleoside triphosphate pyrophosphorylase (dctp) (NTPP3), EC 3.6.1.65
   DCTP + H2O => DCMP + H+ + Diphosphate  (cytosol)
   Genes: WP_015260647.1 or WP_015262043.1

41. 5'-nucleotidase (dCMP) (NTD3), EC 3.1.3.89
   DCMP + H2O => Deoxycytidine + Phosphate  (cytosol)
   Genes: WP_015262478.1

42. Deoxycytidine deaminase (DCYTD), EC 3.5.4.5
   Deoxycytidine + H+ + H2O => Deoxyuridine + Ammonium  (cytosol)
   Genes: WP_015263356.1

43. Deoxyuridine kinase (ATP:Deoxyuridine) (DURIK1), EC 2.7.1.21
   ATP + Deoxyuridine => ADP + DUMP + H+  (cytosol)
   Genes: WP_015263686.1

44. 5'-nucleotidase (dUMP) (NTD1), EC 3.1.3.89
   DUMP + H2O => Deoxyuridine + Phosphate  (cytosol)
   Genes: WP_015262478.1

45. Thymidylate synthase (TMDS), EC 2.1.1.45
   DUMP + 5,10-Methylenetetrahydrofolate => 7,8-Dihydrofolate + DTMP  (cytosol)
   Genes: WP_015260966.1 or WP_015263621.1

46. DTMP kinase (DTMPK), EC 2.7.4.9
   ATP + DTMP <=> ADP + DTDP  (cytosol)
   Genes: WP_015262516.1

47. Nucleoside-diphosphate kinase (ATP:dTDP) (NDPK4), EC 2.7.4.6
   ATP + DTDP <=> ADP + DTTP  (cytosol)
   Genes: WP_015260658.1

48. Nucleoside triphosphate pyrophosphorylase (dttp) (NTPP7), EC 3.6.1.19
   DTTP + H2O => DTMP + H+ + Diphosphate  (cytosol)
   Genes: WP_015260647.1

49. 5'-nucleotidase (dTMP) (NTD5), EC 3.1.3.89
   DTMP + H2O => Phosphate + Thymidine  (cytosol)
   Genes: WP_015262478.1

50. Thymidine kinase (ATP:thymidine) (TMDK1), EC 2.7.1.21
   ATP + Thymidine => ADP + DTMP + H+  (cytosol)
   Genes: WP_015263686.1

51. Uridylate kinase (dUMP) (URIDK2r), EC 2.7.4.9
   ATP + DUMP <=> ADP + DUDP  (cytosol)
   Genes: WP_015262740.1 or WP_015262982.1

52. Nucleoside-diphosphate kinase (ATP:dUDP) (NDPK6), EC 2.7.4.6
   ATP + DUDP <=> ADP + DUTP  (cytosol)
   Genes: WP_015260658.1

53. DUTP diphosphatase (DUTPDP), EC 3.6.1.23
   DUTP + H2O => DUMP + H+ + Diphosphate  (cytosol)
   Genes: WP_015262957.1

54. Nucleoside triphosphate pyrophosphorylase (ctp) (NTPP4), EC 3.6.1.8
   CTP + H2O => CMP + H+ + Diphosphate  (cytosol)
   Genes: WP_015260647.1 or WP_015262043.1

55. Diguanylate cyclase (DGUNC)
   2 GTP => 2 Diphosphate + Cyclic diguanosine monophosphate  (cytosol)
   Genes: WP_015260849.1 or WP_015261330.1 or WP_015261669.1 or WP_015262381.1 or WP_015263015.1 or WP_015263637.1 or WP_041219422.1 or WP_051015649.1 or WP_083879827.1 or WP_083879854.1

56. GTP amine hydrolysis (spontaneous) (GTPHs)
   GTP + H+ + H2O => Ammonium + XTP  (cytosol)
   Genes: none (spontaneous)

57. Nucleoside triphosphate pyrophosphorylase (xtp) (NTPP11), EC 3.6.1.66
   H2O + XTP => H+ + Diphosphate + Xanthosine 5'-phosphate  (cytosol)
   Genes: WP_015263459.1

58. Linear diguanylate phosphodiesterase (LDGUNPD)
   H2O + 5-Phosphoguanylyl(3->5)guanosine => 2 GMP + H+  (cytosol)

59. Nucleoside-diphosphate kinase (ATP:GDP) (NDPK1), EC 2.7.4.6
   ATP + GDP <=> ADP + GTP  (cytosol)
   Genes: WP_015260658.1

60. Nucleoside-diphosphate kinase (ATP:UDP) (NDPK2), EC 2.7.4.6
   ATP + UDP <=> ADP + UTP  (cytosol)
   Genes: WP_015260658.1

61. Nucleoside triphosphate pyrophosphorylase (utp) (NTPP8), EC 3.6.1.8
   H2O + UTP => H+ + Diphosphate + UMP  (cytosol)
   Genes: WP_015260647.1

62. Nicotinate-nucleotide adenylyltransferase (NNATr), EC 2.7.7.18
   ATP + H+ + Nicotinate D-ribonucleotide <=> Deamino-NAD+ + Diphosphate  (cytosol)
   Genes: WP_015263395.1

63. 5'-nucleotidase (CMP) (NTD4), EC 3.1.3.91
   CMP + H2O => Cytidine + Phosphate  (cytosol)
   Genes: WP_015262478.1

64. Cytidine deaminase (CYTD), EC 3.5.4.5
   Cytidine + H+ + H2O => Ammonium + Uridine  (cytosol)
   Genes: WP_015263356.1

65. Cytidine kinase (GTP) (CYTDK2), EC 2.7.1.48
   Cytidine + GTP => CMP + GDP + H+  (cytosol)
   Genes: WP_041219409.1

66. 5'-nucleotidase (AMP) (NTD7), EC 3.1.3.5
   AMP + H2O => Adenosine + Phosphate  (cytosol)
   Genes: WP_015262478.1

67. Adenosine kinase (ADNK1), EC 2.7.1.74
   Adenosine + ATP => ADP + AMP + H+  (cytosol)
   Genes: WP_015261006.1

68. Nucleoside-triphosphatase (GTP) (NTP3), EC 3.6.5.6
   GTP + H2O => GDP + H+ + Phosphate  (cytosol)
   Genes: WP_015263110.1

69. Nucleoside triphosphate pyrophosphorylase (gtp) (NTPP2), EC 3.6.1.8
   GTP + H2O => GMP + H+ + Diphosphate  (cytosol)
   Genes: WP_015260647.1

70. Nucleoside triphosphate pyrophosphorylase (atp) (NTPP6), EC 3.6.1.8
   ATP + H2O => AMP + H+ + Diphosphate  (cytosol)
   Genes: WP_015260647.1

71. Ribonucleoside-diphosphate reductase (ADP) (RNDR1), EC 1.17.4.1
   ADP + Reduced thioredoxin => DADP + H2O + Oxidized thioredoxin  (cytosol)
   Genes: WP_015262890.1 or WP_083879885.1

72. Deoxyadenylate kinase (DADK), EC 2.7.4.3
   ATP + DAMP <=> ADP + DADP  (cytosol)
   Genes: WP_015261006.1 or WP_015262065.1

73. Nucleoside-diphosphate kinase (ATP:dADP) (NDPK8), EC 2.7.4.6
   ATP + DADP <=> ADP + DATP  (cytosol)
   Genes: WP_015260658.1

74. DATP amine hydrolysis (spontaneous) (DATPHs)
   DATP + H+ + H2O => DITP + Ammonium  (cytosol)
   Genes: none (spontaneous)

75. Nucleoside triphosphate pyrophosphorylase (ditp) (NTPP10), EC 3.6.1.66
   DITP + H2O => DIMP + H+ + Diphosphate  (cytosol)
   Genes: WP_015260647.1 or WP_015263459.1

76. 5'-nucleotidase (dIMP) (NTD12)
   DIMP + H2O => Deoxyinosine + Phosphate  (cytosol)

77. Nucleoside triphosphate pyrophosphorylase (datp) (NTPP5), EC 3.6.1.19
   DATP + H2O => DAMP + H+ + Diphosphate  (cytosol)
   Genes: WP_015260647.1

78. 5'-nucleotidase (dAMP) (NTD6), EC 3.1.3.89
   DAMP + H2O => Deoxyadenosine + Phosphate  (cytosol)
   Genes: WP_015262478.1

79. Ribonucleoside-diphosphate reductase (GDP) (RNDR2), EC 1.17.4.1
   GDP + Reduced thioredoxin => DGDP + H2O + Oxidized thioredoxin  (cytosol)
   Genes: WP_015262890.1 or WP_083879885.1

80. Deoxyguanylate kinase (dGMP:ATP) (DGK1), EC 2.7.4.8
   ATP + DGMP <=> ADP + DGDP  (cytosol)
   Genes: WP_041219491.1

81. Nucleoside-diphosphate kinase (ATP:dGDP) (NDPK5), EC 2.7.4.6
   ATP + DGDP <=> ADP + DGTP  (cytosol)
   Genes: WP_015260658.1

82. Nucleoside triphosphate pyrophosphorylase (dgtp) (NTPP1), EC 3.6.1.19
   DGTP + H2O => DGMP + H+ + Diphosphate  (cytosol)
   Genes: WP_015260647.1

83. 5'-nucleotidase (dGMP) (NTD8), EC 3.1.3.89
   DGMP + H2O => Deoxyguanosine + Phosphate  (cytosol)
   Genes: WP_015262478.1

84. Nucleoside triphosphate tripolyhydrolase (NTPTP1), EC 3.1.5.1
   DGTP + H2O => Deoxyguanosine + Inorganic triphosphate  (cytosol)
   Genes: WP_015263304.1

85. Ribonucleoside-diphosphate reductase (UDP) (RNDR4), EC 1.17.4.1
   Reduced thioredoxin + UDP => DUDP + H2O + Oxidized thioredoxin  (cytosol)
   Genes: WP_015262890.1 or WP_083879885.1

Genes: WP_015261920.1, WP_015261006.1, WP_041219944.1, WP_015260595.1, WP_015263356.1, WP_041219409.1, WP_015262740.1, WP_015262065.1, WP_041219491.1, WP_015260849.1, WP_015261330.1, WP_015261669.1, WP_015262381.1, WP_015263015.1, WP_015263637.1, WP_041219422.1, WP_051015649.1, WP_083879827.1, WP_083879854.1, WP_015262516.1, WP_015263686.1, WP_015262788.1, WP_015262789.1, WP_015262957.1, WP_015261704.1, WP_015263625.1, WP_015263629.1, WP_015263630.1, WP_015260658.1, WP_015263395.1, WP_015262478.1, WP_015263110.1, WP_015260647.1, WP_015263459.1, WP_015262043.1, WP_015263304.1, WP_015262890.1, WP_083879885.1, WP_015260966.1, WP_015263621.1, WP_015262982.1, WP_015263149.1, WP_015263791.1, WP_015260633.1, WP_015262267.1